MapMan bin: RNA processing > pre-RNA splicing > U2-type-intron-specific major spliceosome > U2 small nuclear ribonucleoprotein particle (snRNP) > U2AF pre-RNA splicing auxiliary factor heterodimer > small subunit U2AF1/U2AF35
Species: Lotus japonicus
Database: MapMan bin assignment (MapMan store resource 543)
Identifier: 16.1.1.2.10.1
Parent bin: RNA processing > pre-RNA splicing > U2-type-intron-specific major spliceosome > U2 small nuclear ribonucleoprotein particle (snRNP) > U2AF pre-RNA splicing auxiliary factor heterodimer

Genes assigned to this bin (4):
lotjagi1g1v0680100, lotjagi2g1v0011500, lotjagi3g1v0172600, lotjagi3g1v0481000
